Steroid biosynthesis in Eremothecium sinecaudum (part 1 of 2)
Subsystem of ecModel_batch_improved (Yeast-Species-GEMs, ec_Eremothecium_sinecaudum_GEM), a genome-scale metabolic model of Eremothecium sinecaudum. It holds 225 reactions and 17 genes.

- 4alpha-methylzymosterol + H+ + NADPH + oxygen → H2O + NADP(+) + zymosterol intermediate 1a in the cytoplasm. C-4 methyl sterol oxidase (EC 1.14.13.72), encoded by A0A120K0P6_9SACH.
- NADP(+) + zymosterol intermediate 1c → CO2 + H+ + NADPH + zymosterol intermediate 2 in the cytoplasm. C-3 sterol dehydrogenase (EC 1.1.1.170), encoded by A0A120K2L0_9SACH.
- H+ + NADPH + oxygen + zymosterol intermediate 1a → 2 H2O + NADP(+) + zymosterol intermediate 1b in the cytoplasm. C-4 methyl sterol oxidase (EC 1.14.13.72), encoded by A0A120K0P6_9SACH.
- H+ + NADPH + oxygen + zymosterol intermediate 1b → H2O + NADP(+) + zymosterol intermediate 1c in the cytoplasm. C-4 methyl sterol oxidase (EC 1.14.13.72), encoded by A0A120K0P6_9SACH.
- ergosta-5,7,22,24(28)-tetraen-3beta-ol + H+ + NADPH → ergosterol + NADP(+) in the endoplasmic reticulum. C-s24 sterol reductase (EC 1.3.1.71), encoded by A0A120K2Q3_9SACH.
- H+ + NADH + oxygen + squalene → (S)-2,3-epoxysqualene + H2O + NAD in the endoplasmic reticulum. squalene epoxidase (NAD) (EC 1.14.14.17), encoded by A0A120K2W4_9SACH.
- H+ + NADPH + oxygen + squalene → (S)-2,3-epoxysqualene + H2O + NADP(+) in the endoplasmic reticulum. squalene epoxidase (NADP) (EC 1.14.14.17), encoded by A0A120K2W4_9SACH.
- 2 farnesyl diphosphate + H+ + NADPH → 2 diphosphate + NADP(+) + squalene in the cytoplasm. squalene synthase (EC 2.5.1.21), encoded by A0A0X8HRU1_9SACH.
- palmitoyl-CoA + diglyceride (1-16:0, 2-16:1) → CoA + triglyceride (1-16:0, 2-16:1, 3-16:0) in the endoplasmic reticulum membrane. diacylglycerol acyltransferase (1-16:0, 2-16:1, 3-16:0), ER membrane (EC 2.3.1.20, 2.3.1.22, 2.3.1.26), encoded by AW171_hschr53414.
- palmitoyl-CoA + diglyceride (1-16:0, 2-18:1) → CoA + triglyceride (1-16:0, 2-18:1, 3-16:0) in the endoplasmic reticulum membrane. diacylglycerol acyltransferase (1-16:0, 2-18:1, 3-16:0), ER membrane (EC 2.3.1.20, 2.3.1.22, 2.3.1.26), encoded by AW171_hschr53414.
- palmitoyl-CoA + diglyceride (1-16:1, 2-16:1) → CoA + triglyceride (1-16:1, 2-16:1, 3-16:0) in the endoplasmic reticulum membrane. diacylglycerol acyltransferase (1-16:1, 2-16:1, 3-16:0), ER membrane (EC 2.3.1.20, 2.3.1.22, 2.3.1.26), encoded by AW171_hschr53414.
- palmitoyl-CoA + diglyceride (1-16:1, 2-18:1) → CoA + triglyceride (1-16:1, 2-18:1, 3-16:0) in the endoplasmic reticulum membrane. diacylglycerol acyltransferase (1-16:1, 2-18:1, 3-16:0), ER membrane (EC 2.3.1.20, 2.3.1.22, 2.3.1.26), encoded by AW171_hschr53414.
- palmitoyl-CoA + diglyceride (1-18:0, 2-16:1) → CoA + triglyceride (1-18:0, 2-16:1, 3-16:0) in the endoplasmic reticulum membrane. diacylglycerol acyltransferase (1-18:0, 2-16:1, 3-16:0), ER membrane (EC 2.3.1.20, 2.3.1.22, 2.3.1.26), encoded by AW171_hschr53414.
- palmitoyl-CoA + diglyceride (1-18:0, 2-18:1) → CoA + triglyceride (1-18:0, 2-18:1, 3-16:0) in the endoplasmic reticulum membrane. diacylglycerol acyltransferase (1-18:0, 2-18:1, 3-16:0), ER membrane (EC 2.3.1.20, 2.3.1.22, 2.3.1.26), encoded by AW171_hschr53414.
- palmitoyl-CoA + diglyceride (1-18:1, 2-16:1) → CoA + triglyceride (1-18:1, 2-16:1, 3-16:0) in the endoplasmic reticulum membrane. diacylglycerol acyltransferase (1-18:1, 2-16:1, 3-16:0), ER membrane (EC 2.3.1.20, 2.3.1.22, 2.3.1.26), encoded by AW171_hschr53414.
- palmitoyl-CoA + diglyceride (1-18:1, 2-18:1) → CoA + triglyceride (1-18:1, 2-18:1, 3-16:0) in the endoplasmic reticulum membrane. diacylglycerol acyltransferase (1-18:1, 2-18:1, 3-16:0), ER membrane (EC 2.3.1.20, 2.3.1.22, 2.3.1.26), encoded by AW171_hschr53414.
- stearoyl-CoA + diglyceride (1-16:0, 2-16:1) → CoA + triglyceride (1-16:0, 2-16:1, 3-18:0) in the endoplasmic reticulum membrane. diacylglycerol acyltransferase (1-16:0, 2-16:1, 3-18:0), ER membrane (EC 2.3.1.20, 2.3.1.22, 2.3.1.26), encoded by AW171_hschr53414.
- stearoyl-CoA + diglyceride (1-16:0, 2-18:1) → CoA + triglyceride (1-16:0, 2-18:1, 3-18:0) in the endoplasmic reticulum membrane. diacylglycerol acyltransferase (1-16:0, 2-18:1, 3-18:0), ER membrane (EC 2.3.1.20, 2.3.1.22, 2.3.1.26), encoded by AW171_hschr53414.
- stearoyl-CoA + diglyceride (1-16:1, 2-16:1) → CoA + triglyceride (1-16:1, 2-16:1, 3-18:0) in the endoplasmic reticulum membrane. diacylglycerol acyltransferase (1-16:1, 2-16:1, 3-18:0), ER membrane (EC 2.3.1.20, 2.3.1.22, 2.3.1.26), encoded by AW171_hschr53414.
- stearoyl-CoA + diglyceride (1-16:1, 2-18:1) → CoA + triglyceride (1-16:1, 2-18:1, 3-18:0) in the endoplasmic reticulum membrane. diacylglycerol acyltransferase (1-16:1, 2-18:1, 3-18:0), ER membrane (EC 2.3.1.20, 2.3.1.22, 2.3.1.26), encoded by AW171_hschr53414.
- stearoyl-CoA + diglyceride (1-18:0, 2-16:1) → CoA + triglyceride (1-18:0, 2-16:1, 3-18:0) in the endoplasmic reticulum membrane. diacylglycerol acyltransferase (1-18:0, 2-16:1, 3-18:0), ER membrane (EC 2.3.1.20, 2.3.1.22, 2.3.1.26), encoded by AW171_hschr53414.
- stearoyl-CoA + diglyceride (1-18:0, 2-18:1) → CoA + triglyceride (1-18:0, 2-18:1, 3-18:0) in the endoplasmic reticulum membrane. diacylglycerol acyltransferase (1-18:0, 2-18:1, 3-18:0), ER membrane (EC 2.3.1.20, 2.3.1.22, 2.3.1.26), encoded by AW171_hschr53414.
- stearoyl-CoA + diglyceride (1-18:1, 2-16:1) → CoA + triglyceride (1-18:1, 2-16:1, 3-18:0) in the endoplasmic reticulum membrane. diacylglycerol acyltransferase (1-18:1, 2-16:1, 3-18:0), ER membrane (EC 2.3.1.20, 2.3.1.22, 2.3.1.26), encoded by AW171_hschr53414.
- stearoyl-CoA + diglyceride (1-18:1, 2-18:1) → CoA + triglyceride (1-18:1, 2-18:1, 3-18:0) in the endoplasmic reticulum membrane. diacylglycerol acyltransferase (1-18:1, 2-18:1, 3-18:0), ER membrane (EC 2.3.1.20, 2.3.1.22, 2.3.1.26), encoded by AW171_hschr53414.
- ergosteryl palmitoleate + H2O → ergosterol + H+ + palmitoleate in the lipid particle. ergosteryl ester hydrolase (16:1), lipid particle (EC 3.1.1.13), encoded by A0A109V0S7_9SACH.
- H2O + ergosteryl oleate → ergosterol + H+ + oleate in the lipid particle. ergosteryl ester hydrolase (18:1), lipid particle (EC 3.1.1.13), encoded by A0A109V0S7_9SACH.
- (S)-2,3-epoxysqualene + 7.6947e-07 prot_A0A109UY79 → lanosterol in the cytoplasm. lanosterol synthase (No1), encoded by A0A109UY79_9SACH.
- 2 H+ + lanosterol + 3 NADPH + 3 oxygen + 8.1699e-05 prot_A0A0X8HSC9 + 8.1699e-05 prot_A0A125RE21 → 4,4-dimethyl-5alpha-cholesta-8,14,24-trien-3beta-ol + formate + 4 H2O + 3 NADP(+) in the cytoplasm. cytochrome P450 lanosterol 14-alpha-demethylase (NADP) (No1), encoded by A0A0X8HSC9_9SACH and NCP1.
- 4,4-dimethyl-5alpha-cholesta-8,14,24-trien-3beta-ol + H+ + NADPH → 14-demethyllanosterol + NADP(+) in the cytoplasm. C-14 sterol reductase (EC 1.3.1.70), encoded by A0A0X8HV65_9SACH.
- 14-demethyllanosterol + 3 H+ + 3 NADPH + 3 oxygen → 4beta-methylzymosterol-4alpha-carboxylic acid + 4 H2O + 3 NADP(+) in the cytoplasm. C-4 sterol methyl oxidase (4,4-dimethylzymosterol) (EC 1.14.13.72), encoded by A0A120K0P6_9SACH.
- 4beta-methylzymosterol-4alpha-carboxylic acid + NAD → 3-dehydro-4-methylzymosterol + CO2 + H+ + NADH in the cytoplasm. C-3 sterol dehydrogenase (4-methylzymosterol) (EC 1.1.1.170), encoded by A0A120K2L0_9SACH.
- S-adenosyl-L-methionine + zymosterol + 0.025253 prot_A0A0X8HUF0 → fecosterol + H+ + S-adenosyl-L-homocysteine in the cytoplasm. S-adenosyl-methionine delta-24-sterol-c-methyltransferase (No1), encoded by A0A0X8HUF0_9SACH.
- oleoyl-CoA + 1-acyl-sn-glycerol 3-phosphate (16:0) → pmet_r_2340 in the lipid particle. 1-acyl-sn-glycerol-3-phosphate acyltransferase (1-16:0, 2-18:1), lipid particle (arm), encoded by A0A109UVZ2_9SACH or A0A0X8HT89_9SACH.
- 0.0037037 prot_A0A109UVZ2 [cytoplasm] + pmet_r_2340 [lipid particle] → CoA [lipid particle] + phosphatidate (1-16:0, 2-18:1) [lipid particle]. 1-acyl-sn-glycerol-3-phosphate acyltransferase (1-16:0, 2-18:1), lipid particle (No1), encoded by A0A109UVZ2_9SACH.
- pmet_r_2340 [lipid particle] + 0.00015579 prot_A0A0X8HT89 [cytoplasm] → CoA [lipid particle] + phosphatidate (1-16:0, 2-18:1) [lipid particle]. 1-acyl-sn-glycerol-3-phosphate acyltransferase (1-16:0, 2-18:1), lipid particle (No2), encoded by A0A0X8HT89_9SACH.
- oleoyl-CoA + 1-acyl-sn-glycerol 3-phosphate (16:1) → pmet_r_2341 in the lipid particle. 1-acyl-sn-glycerol-3-phosphate acyltransferase (1-16:1, 2-18:1), lipid particle (arm), encoded by A0A109UVZ2_9SACH or A0A0X8HT89_9SACH.
- 0.0037037 prot_A0A109UVZ2 [cytoplasm] + pmet_r_2341 [lipid particle] → CoA [lipid particle] + phosphatidate (1-16:1, 2-18:1) [lipid particle]. 1-acyl-sn-glycerol-3-phosphate acyltransferase (1-16:1, 2-18:1), lipid particle (No1), encoded by A0A109UVZ2_9SACH.
- 0.00015579 prot_A0A0X8HT89 [cytoplasm] + pmet_r_2341 [lipid particle] → CoA [lipid particle] + phosphatidate (1-16:1, 2-18:1) [lipid particle]. 1-acyl-sn-glycerol-3-phosphate acyltransferase (1-16:1, 2-18:1), lipid particle (No2), encoded by A0A0X8HT89_9SACH.
- oleoyl-CoA + 1-acyl-sn-glycerol 3-phosphate (18:0) → pmet_r_2342 in the lipid particle. 1-acyl-sn-glycerol-3-phosphate acyltransferase (1-18:0, 2-18:1), lipid particle (arm), encoded by A0A109UVZ2_9SACH or A0A0X8HT89_9SACH.
- 0.0037037 prot_A0A109UVZ2 [cytoplasm] + pmet_r_2342 [lipid particle] → CoA [lipid particle] + phosphatidate (1-18:0, 2-18:1) [lipid particle]. 1-acyl-sn-glycerol-3-phosphate acyltransferase (1-18:0, 2-18:1), lipid particle (No1), encoded by A0A109UVZ2_9SACH.
- 0.00015579 prot_A0A0X8HT89 [cytoplasm] + pmet_r_2342 [lipid particle] → CoA [lipid particle] + phosphatidate (1-18:0, 2-18:1) [lipid particle]. 1-acyl-sn-glycerol-3-phosphate acyltransferase (1-18:0, 2-18:1), lipid particle (No2), encoded by A0A0X8HT89_9SACH.
- oleoyl-CoA + 1-acyl-sn-glycerol 3-phosphate (18:1) → pmet_r_2343 in the lipid particle. 1-acyl-sn-glycerol-3-phosphate acyltransferase (1-18:1, 2-18:1), lipid particle (arm), encoded by A0A109UVZ2_9SACH or A0A0X8HT89_9SACH.
- 0.0037037 prot_A0A109UVZ2 [cytoplasm] + pmet_r_2343 [lipid particle] → CoA [lipid particle] + phosphatidate (1-18:1, 2-18:1) [lipid particle]. 1-acyl-sn-glycerol-3-phosphate acyltransferase (1-18:1, 2-18:1), lipid particle (No1), encoded by A0A109UVZ2_9SACH.
- 0.00015579 prot_A0A0X8HT89 [cytoplasm] + pmet_r_2343 [lipid particle] → CoA [lipid particle] + phosphatidate (1-18:1, 2-18:1) [lipid particle]. 1-acyl-sn-glycerol-3-phosphate acyltransferase (1-18:1, 2-18:1), lipid particle (No2), encoded by A0A0X8HT89_9SACH.
- triglyceride (1-16:0, 2-16:1, 3-16:0) + H2O → pmet_r_3264 in the lipid particle. TAG lipase (1-16:0, 2-16:1, 3-16:0), lipid particle (arm), encoded by A0A120K287_9SACH or A0A0X8HT89_9SACH or A0A0X8HV47_9SACH or A0A109V0K4_9SACH.
- pmet_r_3264 [lipid particle] + 0.00015579 prot_A0A120K287 [cytoplasm] → H+ [lipid particle] + palmitate [lipid particle] + diglyceride (1-16:0, 2-16:1) [lipid particle]. TAG lipase (1-16:0, 2-16:1, 3-16:0), lipid particle (No1), encoded by A0A120K287_9SACH.
- 0.00015579 prot_A0A0X8HT89 [cytoplasm] + pmet_r_3264 [lipid particle] → H+ [lipid particle] + palmitate [lipid particle] + diglyceride (1-16:0, 2-16:1) [lipid particle]. TAG lipase (1-16:0, 2-16:1, 3-16:0), lipid particle (No2), encoded by A0A0X8HT89_9SACH.
- pmet_r_3264 [lipid particle] + 0.00015579 prot_A0A0X8HV47 [cytoplasm] → H+ [lipid particle] + palmitate [lipid particle] + diglyceride (1-16:0, 2-16:1) [lipid particle]. TAG lipase (1-16:0, 2-16:1, 3-16:0), lipid particle (No3), encoded by A0A0X8HV47_9SACH.
- pmet_r_3264 [lipid particle] + 0.00015579 prot_A0A109V0K4 [cytoplasm] → H+ [lipid particle] + palmitate [lipid particle] + diglyceride (1-16:0, 2-16:1) [lipid particle]. TAG lipase (1-16:0, 2-16:1, 3-16:0), lipid particle (No4), encoded by A0A109V0K4_9SACH.
- triglyceride (1-16:0, 2-16:1, 3-16:1) + H2O → pmet_r_3265 in the lipid particle. TAG lipase (1-16:0, 2-16:1, 3-16:1), lipid particle (arm), encoded by A0A120K287_9SACH or A0A0X8HT89_9SACH or A0A0X8HV47_9SACH.
- 0.00015579 prot_A0A120K287 [cytoplasm] + pmet_r_3265 [lipid particle] → H+ [lipid particle] + palmitoleate [lipid particle] + diglyceride (1-16:0, 2-16:1) [lipid particle]. TAG lipase (1-16:0, 2-16:1, 3-16:1), lipid particle (No1), encoded by A0A120K287_9SACH.
- 0.00015579 prot_A0A0X8HT89 [cytoplasm] + pmet_r_3265 [lipid particle] → H+ [lipid particle] + palmitoleate [lipid particle] + diglyceride (1-16:0, 2-16:1) [lipid particle]. TAG lipase (1-16:0, 2-16:1, 3-16:1), lipid particle (No2), encoded by A0A0X8HT89_9SACH.
- 0.00015579 prot_A0A0X8HV47 [cytoplasm] + pmet_r_3265 [lipid particle] → H+ [lipid particle] + palmitoleate [lipid particle] + diglyceride (1-16:0, 2-16:1) [lipid particle]. TAG lipase (1-16:0, 2-16:1, 3-16:1), lipid particle (No3), encoded by A0A0X8HV47_9SACH.
- triglyceride (1-16:0, 2-16:1, 3-18:0) + H2O → pmet_r_3266 in the lipid particle. TAG lipase (1-16:0, 2-16:1, 3-18:0), lipid particle (arm), encoded by A0A120K287_9SACH or A0A0X8HT89_9SACH or A0A0X8HV47_9SACH.
- 0.00015579 prot_A0A120K287 [cytoplasm] + pmet_r_3266 [lipid particle] → H+ [lipid particle] + stearate [lipid particle] + diglyceride (1-16:0, 2-16:1) [lipid particle]. TAG lipase (1-16:0, 2-16:1, 3-18:0), lipid particle (No1), encoded by A0A120K287_9SACH.
- 0.00015579 prot_A0A0X8HT89 [cytoplasm] + pmet_r_3266 [lipid particle] → H+ [lipid particle] + stearate [lipid particle] + diglyceride (1-16:0, 2-16:1) [lipid particle]. TAG lipase (1-16:0, 2-16:1, 3-18:0), lipid particle (No2), encoded by A0A0X8HT89_9SACH.
- 0.00015579 prot_A0A0X8HV47 [cytoplasm] + pmet_r_3266 [lipid particle] → H+ [lipid particle] + stearate [lipid particle] + diglyceride (1-16:0, 2-16:1) [lipid particle]. TAG lipase (1-16:0, 2-16:1, 3-18:0), lipid particle (No3), encoded by A0A0X8HV47_9SACH.
- triglyceride (1-16:0, 2-16:1, 3-18:1) + H2O → pmet_r_3267 in the lipid particle. TAG lipase (1-16:0, 2-16:1, 3-18:1), lipid particle (arm), encoded by A0A120K287_9SACH or A0A0X8HT89_9SACH or A0A0X8HV47_9SACH.
- 0.00015579 prot_A0A120K287 [cytoplasm] + pmet_r_3267 [lipid particle] → H+ [lipid particle] + oleate [lipid particle] + diglyceride (1-16:0, 2-16:1) [lipid particle]. TAG lipase (1-16:0, 2-16:1, 3-18:1), lipid particle (No1), encoded by A0A120K287_9SACH.
- 0.00015579 prot_A0A0X8HT89 [cytoplasm] + pmet_r_3267 [lipid particle] → H+ [lipid particle] + oleate [lipid particle] + diglyceride (1-16:0, 2-16:1) [lipid particle]. TAG lipase (1-16:0, 2-16:1, 3-18:1), lipid particle (No2), encoded by A0A0X8HT89_9SACH.
- 0.00015579 prot_A0A0X8HV47 [cytoplasm] + pmet_r_3267 [lipid particle] → H+ [lipid particle] + oleate [lipid particle] + diglyceride (1-16:0, 2-16:1) [lipid particle]. TAG lipase (1-16:0, 2-16:1, 3-18:1), lipid particle (No3), encoded by A0A0X8HV47_9SACH.
- triglyceride (1-16:1, 2-16:1, 3-16:0) + H2O → pmet_r_3268 in the lipid particle. TAG lipase (1-16:1, 2-16:1, 3-16:0), lipid particle (arm), encoded by A0A120K287_9SACH or A0A0X8HT89_9SACH or A0A0X8HV47_9SACH.
- 0.00015579 prot_A0A120K287 [cytoplasm] + pmet_r_3268 [lipid particle] → H+ [lipid particle] + palmitate [lipid particle] + diglyceride (1-16:1, 2-16:1) [lipid particle]. TAG lipase (1-16:1, 2-16:1, 3-16:0), lipid particle (No1), encoded by A0A120K287_9SACH.
- 0.00015579 prot_A0A0X8HT89 [cytoplasm] + pmet_r_3268 [lipid particle] → H+ [lipid particle] + palmitate [lipid particle] + diglyceride (1-16:1, 2-16:1) [lipid particle]. TAG lipase (1-16:1, 2-16:1, 3-16:0), lipid particle (No2), encoded by A0A0X8HT89_9SACH.
- 0.00015579 prot_A0A0X8HV47 [cytoplasm] + pmet_r_3268 [lipid particle] → H+ [lipid particle] + palmitate [lipid particle] + diglyceride (1-16:1, 2-16:1) [lipid particle]. TAG lipase (1-16:1, 2-16:1, 3-16:0), lipid particle (No3), encoded by A0A0X8HV47_9SACH.
- triglyceride (1-16:1, 2-16:1, 3-16:1) + H2O → pmet_r_3269 in the lipid particle. TAG lipase (1-16:1, 2-16:1, 3-16:1), lipid particle (arm), encoded by A0A120K287_9SACH or A0A0X8HT89_9SACH or A0A0X8HV47_9SACH.
- 0.00015579 prot_A0A120K287 [cytoplasm] + pmet_r_3269 [lipid particle] → H+ [lipid particle] + palmitoleate [lipid particle] + diglyceride (1-16:1, 2-16:1) [lipid particle]. TAG lipase (1-16:1, 2-16:1, 3-16:1), lipid particle (No1), encoded by A0A120K287_9SACH.
- 0.00015579 prot_A0A0X8HT89 [cytoplasm] + pmet_r_3269 [lipid particle] → H+ [lipid particle] + palmitoleate [lipid particle] + diglyceride (1-16:1, 2-16:1) [lipid particle]. TAG lipase (1-16:1, 2-16:1, 3-16:1), lipid particle (No2), encoded by A0A0X8HT89_9SACH.
- 0.00015579 prot_A0A0X8HV47 [cytoplasm] + pmet_r_3269 [lipid particle] → H+ [lipid particle] + palmitoleate [lipid particle] + diglyceride (1-16:1, 2-16:1) [lipid particle]. TAG lipase (1-16:1, 2-16:1, 3-16:1), lipid particle (No3), encoded by A0A0X8HV47_9SACH.
- triglyceride (1-16:1, 2-16:1, 3-18:0) + H2O → pmet_r_3270 in the lipid particle. TAG lipase (1-16:1, 2-16:1, 3-18:0), lipid particle (arm), encoded by A0A120K287_9SACH or A0A0X8HT89_9SACH or A0A0X8HV47_9SACH.
- 0.00015579 prot_A0A120K287 [cytoplasm] + pmet_r_3270 [lipid particle] → H+ [lipid particle] + stearate [lipid particle] + diglyceride (1-16:1, 2-16:1) [lipid particle]. TAG lipase (1-16:1, 2-16:1, 3-18:0), lipid particle (No1), encoded by A0A120K287_9SACH.
- 0.00015579 prot_A0A0X8HT89 [cytoplasm] + pmet_r_3270 [lipid particle] → H+ [lipid particle] + stearate [lipid particle] + diglyceride (1-16:1, 2-16:1) [lipid particle]. TAG lipase (1-16:1, 2-16:1, 3-18:0), lipid particle (No2), encoded by A0A0X8HT89_9SACH.
- 0.00015579 prot_A0A0X8HV47 [cytoplasm] + pmet_r_3270 [lipid particle] → H+ [lipid particle] + stearate [lipid particle] + diglyceride (1-16:1, 2-16:1) [lipid particle]. TAG lipase (1-16:1, 2-16:1, 3-18:0), lipid particle (No3), encoded by A0A0X8HV47_9SACH.
- triglyceride (1-16:1, 2-16:1, 3-18:1) + H2O → pmet_r_3271 in the lipid particle. TAG lipase (1-16:1, 2-16:1, 3-18:1), lipid particle (arm), encoded by A0A120K287_9SACH or A0A0X8HT89_9SACH or A0A0X8HV47_9SACH.
- 0.00015579 prot_A0A120K287 [cytoplasm] + pmet_r_3271 [lipid particle] → H+ [lipid particle] + oleate [lipid particle] + diglyceride (1-16:1, 2-16:1) [lipid particle]. TAG lipase (1-16:1, 2-16:1, 3-18:1), lipid particle (No1), encoded by A0A120K287_9SACH.
- 0.00015579 prot_A0A0X8HT89 [cytoplasm] + pmet_r_3271 [lipid particle] → H+ [lipid particle] + oleate [lipid particle] + diglyceride (1-16:1, 2-16:1) [lipid particle]. TAG lipase (1-16:1, 2-16:1, 3-18:1), lipid particle (No2), encoded by A0A0X8HT89_9SACH.
- 0.00015579 prot_A0A0X8HV47 [cytoplasm] + pmet_r_3271 [lipid particle] → H+ [lipid particle] + oleate [lipid particle] + diglyceride (1-16:1, 2-16:1) [lipid particle]. TAG lipase (1-16:1, 2-16:1, 3-18:1), lipid particle (No3), encoded by A0A0X8HV47_9SACH.
- triglyceride (1-18:0, 2-16:1, 3-16:0) + H2O → pmet_r_3272 in the lipid particle. TAG lipase (1-18:0, 2-16:1, 3-16:0), lipid particle (arm), encoded by A0A120K287_9SACH or A0A0X8HT89_9SACH or A0A0X8HV47_9SACH.
- 0.00015579 prot_A0A120K287 [cytoplasm] + pmet_r_3272 [lipid particle] → H+ [lipid particle] + palmitate [lipid particle] + diglyceride (1-18:0, 2-16:1) [lipid particle]. TAG lipase (1-18:0, 2-16:1, 3-16:0), lipid particle (No1), encoded by A0A120K287_9SACH.
- 0.00015579 prot_A0A0X8HT89 [cytoplasm] + pmet_r_3272 [lipid particle] → H+ [lipid particle] + palmitate [lipid particle] + diglyceride (1-18:0, 2-16:1) [lipid particle]. TAG lipase (1-18:0, 2-16:1, 3-16:0), lipid particle (No2), encoded by A0A0X8HT89_9SACH.
- 0.00015579 prot_A0A0X8HV47 [cytoplasm] + pmet_r_3272 [lipid particle] → H+ [lipid particle] + palmitate [lipid particle] + diglyceride (1-18:0, 2-16:1) [lipid particle]. TAG lipase (1-18:0, 2-16:1, 3-16:0), lipid particle (No3), encoded by A0A0X8HV47_9SACH.
- triglyceride (1-18:0, 2-16:1, 3-16:1) + H2O → pmet_r_3273 in the lipid particle. TAG lipase (1-18:0, 2-16:1, 3-16:1), lipid particle (arm), encoded by A0A120K287_9SACH or A0A0X8HT89_9SACH or A0A0X8HV47_9SACH.
- 0.00015579 prot_A0A120K287 [cytoplasm] + pmet_r_3273 [lipid particle] → H+ [lipid particle] + palmitoleate [lipid particle] + diglyceride (1-18:0, 2-16:1) [lipid particle]. TAG lipase (1-18:0, 2-16:1, 3-16:1), lipid particle (No1), encoded by A0A120K287_9SACH.
- 0.00015579 prot_A0A0X8HT89 [cytoplasm] + pmet_r_3273 [lipid particle] → H+ [lipid particle] + palmitoleate [lipid particle] + diglyceride (1-18:0, 2-16:1) [lipid particle]. TAG lipase (1-18:0, 2-16:1, 3-16:1), lipid particle (No2), encoded by A0A0X8HT89_9SACH.
- 0.00015579 prot_A0A0X8HV47 [cytoplasm] + pmet_r_3273 [lipid particle] → H+ [lipid particle] + palmitoleate [lipid particle] + diglyceride (1-18:0, 2-16:1) [lipid particle]. TAG lipase (1-18:0, 2-16:1, 3-16:1), lipid particle (No3), encoded by A0A0X8HV47_9SACH.
- triglyceride (1-18:0, 2-16:1, 3-18:0) + H2O → pmet_r_3274 in the lipid particle. TAG lipase (1-18:0, 2-16:1, 3-18:0), lipid particle (arm), encoded by A0A120K287_9SACH or A0A0X8HT89_9SACH or A0A0X8HV47_9SACH.
- 0.00015579 prot_A0A120K287 [cytoplasm] + pmet_r_3274 [lipid particle] → H+ [lipid particle] + stearate [lipid particle] + diglyceride (1-18:0, 2-16:1) [lipid particle]. TAG lipase (1-18:0, 2-16:1, 3-18:0), lipid particle (No1), encoded by A0A120K287_9SACH.
- 0.00015579 prot_A0A0X8HT89 [cytoplasm] + pmet_r_3274 [lipid particle] → H+ [lipid particle] + stearate [lipid particle] + diglyceride (1-18:0, 2-16:1) [lipid particle]. TAG lipase (1-18:0, 2-16:1, 3-18:0), lipid particle (No2), encoded by A0A0X8HT89_9SACH.
- 0.00015579 prot_A0A0X8HV47 [cytoplasm] + pmet_r_3274 [lipid particle] → H+ [lipid particle] + stearate [lipid particle] + diglyceride (1-18:0, 2-16:1) [lipid particle]. TAG lipase (1-18:0, 2-16:1, 3-18:0), lipid particle (No3), encoded by A0A0X8HV47_9SACH.
- triglyceride (1-18:0, 2-16:1, 3-18:1) + H2O → pmet_r_3275 in the lipid particle. TAG lipase (1-18:0, 2-16:1, 3-18:1), lipid particle (arm), encoded by A0A120K287_9SACH or A0A0X8HT89_9SACH or A0A0X8HV47_9SACH.
- 0.00015579 prot_A0A120K287 [cytoplasm] + pmet_r_3275 [lipid particle] → H+ [lipid particle] + oleate [lipid particle] + diglyceride (1-18:0, 2-16:1) [lipid particle]. TAG lipase (1-18:0, 2-16:1, 3-18:1), lipid particle (No1), encoded by A0A120K287_9SACH.
- 0.00015579 prot_A0A0X8HT89 [cytoplasm] + pmet_r_3275 [lipid particle] → H+ [lipid particle] + oleate [lipid particle] + diglyceride (1-18:0, 2-16:1) [lipid particle]. TAG lipase (1-18:0, 2-16:1, 3-18:1), lipid particle (No2), encoded by A0A0X8HT89_9SACH.
- 0.00015579 prot_A0A0X8HV47 [cytoplasm] + pmet_r_3275 [lipid particle] → H+ [lipid particle] + oleate [lipid particle] + diglyceride (1-18:0, 2-16:1) [lipid particle]. TAG lipase (1-18:0, 2-16:1, 3-18:1), lipid particle (No3), encoded by A0A0X8HV47_9SACH.
- triglyceride (1-18:1, 2-16:1, 3-16:0) + H2O → pmet_r_3276 in the lipid particle. TAG lipase (1-18:1, 2-16:1, 3-16:0), lipid particle (arm), encoded by A0A120K287_9SACH or A0A0X8HT89_9SACH or A0A0X8HV47_9SACH.
- 0.00015579 prot_A0A120K287 [cytoplasm] + pmet_r_3276 [lipid particle] → H+ [lipid particle] + palmitate [lipid particle] + diglyceride (1-18:1, 2-16:1) [lipid particle]. TAG lipase (1-18:1, 2-16:1, 3-16:0), lipid particle (No1), encoded by A0A120K287_9SACH.
- 0.00015579 prot_A0A0X8HT89 [cytoplasm] + pmet_r_3276 [lipid particle] → H+ [lipid particle] + palmitate [lipid particle] + diglyceride (1-18:1, 2-16:1) [lipid particle]. TAG lipase (1-18:1, 2-16:1, 3-16:0), lipid particle (No2), encoded by A0A0X8HT89_9SACH.
- 0.00015579 prot_A0A0X8HV47 [cytoplasm] + pmet_r_3276 [lipid particle] → H+ [lipid particle] + palmitate [lipid particle] + diglyceride (1-18:1, 2-16:1) [lipid particle]. TAG lipase (1-18:1, 2-16:1, 3-16:0), lipid particle (No3), encoded by A0A0X8HV47_9SACH.
- triglyceride (1-18:1, 2-16:1, 3-16:1) + H2O → pmet_r_3277 in the lipid particle. TAG lipase (1-18:1, 2-16:1, 3-16:1), lipid particle (arm), encoded by A0A120K287_9SACH or A0A0X8HT89_9SACH or A0A0X8HV47_9SACH.
- 0.00015579 prot_A0A120K287 [cytoplasm] + pmet_r_3277 [lipid particle] → H+ [lipid particle] + palmitoleate [lipid particle] + diglyceride (1-18:1, 2-16:1) [lipid particle]. TAG lipase (1-18:1, 2-16:1, 3-16:1), lipid particle (No1), encoded by A0A120K287_9SACH.
- 0.00015579 prot_A0A0X8HT89 [cytoplasm] + pmet_r_3277 [lipid particle] → H+ [lipid particle] + palmitoleate [lipid particle] + diglyceride (1-18:1, 2-16:1) [lipid particle]. TAG lipase (1-18:1, 2-16:1, 3-16:1), lipid particle (No2), encoded by A0A0X8HT89_9SACH.
- 0.00015579 prot_A0A0X8HV47 [cytoplasm] + pmet_r_3277 [lipid particle] → H+ [lipid particle] + palmitoleate [lipid particle] + diglyceride (1-18:1, 2-16:1) [lipid particle]. TAG lipase (1-18:1, 2-16:1, 3-16:1), lipid particle (No3), encoded by A0A0X8HV47_9SACH.
- triglyceride (1-18:1, 2-16:1, 3-18:0) + H2O → pmet_r_3278 in the lipid particle. TAG lipase (1-18:1, 2-16:1, 3-18:0), lipid particle (arm), encoded by A0A120K287_9SACH or A0A0X8HT89_9SACH or A0A0X8HV47_9SACH.
- 0.00015579 prot_A0A120K287 [cytoplasm] + pmet_r_3278 [lipid particle] → H+ [lipid particle] + stearate [lipid particle] + diglyceride (1-18:1, 2-16:1) [lipid particle]. TAG lipase (1-18:1, 2-16:1, 3-18:0), lipid particle (No1), encoded by A0A120K287_9SACH.
- 0.00015579 prot_A0A0X8HT89 [cytoplasm] + pmet_r_3278 [lipid particle] → H+ [lipid particle] + stearate [lipid particle] + diglyceride (1-18:1, 2-16:1) [lipid particle]. TAG lipase (1-18:1, 2-16:1, 3-18:0), lipid particle (No2), encoded by A0A0X8HT89_9SACH.
- 0.00015579 prot_A0A0X8HV47 [cytoplasm] + pmet_r_3278 [lipid particle] → H+ [lipid particle] + stearate [lipid particle] + diglyceride (1-18:1, 2-16:1) [lipid particle]. TAG lipase (1-18:1, 2-16:1, 3-18:0), lipid particle (No3), encoded by A0A0X8HV47_9SACH.
- triglyceride (1-18:1, 2-16:1, 3-18:1) + H2O → pmet_r_3279 in the lipid particle. TAG lipase (1-18:1, 2-16:1, 3-18:1), lipid particle (arm), encoded by A0A120K287_9SACH or A0A0X8HT89_9SACH or A0A0X8HV47_9SACH.
- 0.00015579 prot_A0A120K287 [cytoplasm] + pmet_r_3279 [lipid particle] → H+ [lipid particle] + oleate [lipid particle] + diglyceride (1-18:1, 2-16:1) [lipid particle]. TAG lipase (1-18:1, 2-16:1, 3-18:1), lipid particle (No1), encoded by A0A120K287_9SACH.
- 0.00015579 prot_A0A0X8HT89 [cytoplasm] + pmet_r_3279 [lipid particle] → H+ [lipid particle] + oleate [lipid particle] + diglyceride (1-18:1, 2-16:1) [lipid particle]. TAG lipase (1-18:1, 2-16:1, 3-18:1), lipid particle (No2), encoded by A0A0X8HT89_9SACH.
- 0.00015579 prot_A0A0X8HV47 [cytoplasm] + pmet_r_3279 [lipid particle] → H+ [lipid particle] + oleate [lipid particle] + diglyceride (1-18:1, 2-16:1) [lipid particle]. TAG lipase (1-18:1, 2-16:1, 3-18:1), lipid particle (No3), encoded by A0A0X8HV47_9SACH.
- triglyceride (1-16:0, 2-18:1, 3-16:0) + H2O → pmet_r_3280 in the lipid particle. TAG lipase (1-16:0, 2-18:1, 3-16:0), lipid particle (arm), encoded by A0A120K287_9SACH or A0A0X8HT89_9SACH or A0A0X8HV47_9SACH.
- 0.00015579 prot_A0A120K287 [cytoplasm] + pmet_r_3280 [lipid particle] → H+ [lipid particle] + palmitate [lipid particle] + diglyceride (1-16:0, 2-18:1) [lipid particle]. TAG lipase (1-16:0, 2-18:1, 3-16:0), lipid particle (No1), encoded by A0A120K287_9SACH.
- 0.00015579 prot_A0A0X8HT89 [cytoplasm] + pmet_r_3280 [lipid particle] → H+ [lipid particle] + palmitate [lipid particle] + diglyceride (1-16:0, 2-18:1) [lipid particle]. TAG lipase (1-16:0, 2-18:1, 3-16:0), lipid particle (No2), encoded by A0A0X8HT89_9SACH.
- 0.00015579 prot_A0A0X8HV47 [cytoplasm] + pmet_r_3280 [lipid particle] → H+ [lipid particle] + palmitate [lipid particle] + diglyceride (1-16:0, 2-18:1) [lipid particle]. TAG lipase (1-16:0, 2-18:1, 3-16:0), lipid particle (No3), encoded by A0A0X8HV47_9SACH.
- triglyceride (1-16:0, 2-18:1, 3-16:1) + H2O → pmet_r_3281 in the lipid particle. TAG lipase (1-16:0, 2-18:1, 3-16:1), lipid particle (arm), encoded by A0A120K287_9SACH or A0A0X8HT89_9SACH or A0A0X8HV47_9SACH.
- 0.00015579 prot_A0A120K287 [cytoplasm] + pmet_r_3281 [lipid particle] → H+ [lipid particle] + palmitoleate [lipid particle] + diglyceride (1-16:0, 2-18:1) [lipid particle]. TAG lipase (1-16:0, 2-18:1, 3-16:1), lipid particle (No1), encoded by A0A120K287_9SACH.
- 0.00015579 prot_A0A0X8HT89 [cytoplasm] + pmet_r_3281 [lipid particle] → H+ [lipid particle] + palmitoleate [lipid particle] + diglyceride (1-16:0, 2-18:1) [lipid particle]. TAG lipase (1-16:0, 2-18:1, 3-16:1), lipid particle (No2), encoded by A0A0X8HT89_9SACH.